A KEGG organism pathway
Organism: Enterobacter quasiroggenkampii (Prokaryotes > Bacteria > Enterobacteria > Enterobacter)
Projected from a reference pathway through KEGG orthologs, so not all of it need apply to this organism.

Interactions and regulation (reference wiring, genes placed by orthology)
  Key: -> activation, -| inhibition, => induced expression, =| repressed expression, --- binding, -+- dissociation, ..> indirect effect, -/- lost interaction, ... state change.
  UDPMurNAc(oyl-L-Ala-D-gamma-Glu-L-Lys-D-Ala-D-Ala) -| ampR/imiR
  ompF -> beta-Lactam antibiotics
  beta-Lactam antibiotics -| mrcA; mrdA; ftsI/OM418_03550 [ftsI]; the complex of acrB/OM418_05365 [acrB]/OM418_12190 [adeB] + acrA/OM418_05360 [acrA] + tolC/mdtQ/OM418_10515 [oprM]
  beta-Lactam antibiotics -> ampG; oppA group (oppA, oppB, oppC, oppF, OM418_07590 [oppA], OM418_12015 [oppA], OM418_12505 [oppD]) (indirect effect)
  oppA group -> nagZ (indirect effect)
  ampG -> nagZ (indirect effect)
  nagZ -| ampR/imiR (indirect effect)
  OM418_15145 [ompC] -> beta-Lactam antibiotics
  OM418_12175 [adeS] -> OM418_12190 [adeB] (indirect effect)
  blaACT -| beta-Lactam antibiotics
  OM418_14890 [blaIMI] -| beta-Lactam antibiotics
  OM418_12180 [adeR] -> OM418_12190 [adeB] (indirect effect)

Genes
  ompF (OM418_07360): porin OmpF [K09476]
  OM418_15145: porin OmpC [K09475]
  ampG (OM418_04775): muropeptide MFS transporter AmpG [K08218]
  nagZ (OM418_08325): beta-N-acetylhexosaminidase [K01207; EC 3.2.1.52]
  ampR (OM418_01930): LysR family transcriptional regulator AmpR [K17850]
  imiR (OM418_14885): LysR family transcriptional regulator ImiR/NmcR [K17850]
  OM418_07590: ABC transporter substrate-binding protein [K15580]
  OM418_12015: peptide ABC transporter substrate-binding protein [K15580]
  oppA (OM418_12520): oligopeptide ABC transporter substrate-binding protein OppA [K15580]
  oppB (OM418_12515): oligopeptide ABC transporter permease OppB [K15581]
  oppC (OM418_12510): oligopeptide ABC transporter permease OppC [K15582]
  OM418_12505: ABC transporter ATP-binding protein [K15583]
  oppF (OM418_12500): murein tripeptide/oligopeptide ABC transporter ATP-binding protein OppF [K10823]
  acrA (OM418_04995): multidrug efflux RND transporter periplasmic adaptor subunit AcrA [K03585]
  OM418_05360: efflux RND transporter periplasmic adaptor subunit [K03585]
  acrB (OM418_04990): multidrug efflux RND transporter permease subunit AcrB [K18138]
  OM418_05365: efflux RND transporter permease subunit [K18138]
  OM418_10515: efflux transporter outer membrane subunit [K18139]
  mdtQ (OM418_14705): multidrug resistance outer membrane protein MdtQ [K18139]
  OM418_12175: ATP-binding protein [K18143; EC 2.7.13.3]
  OM418_12180: response regulator [K18144]
  OM418_12190: multidrug efflux RND transporter permease subunit [K18146]
  tolC (OM418_18825): outer membrane channel protein TolC [K12340]
  mrcA (OM418_20670): peptidoglycan glycosyltransferase/peptidoglycan DD-transpeptidase MrcA [K05366; EC 2.4.99.28, 3.4.16.4]
  mrdA (OM418_05850): peptidoglycan DD-transpeptidase MrdA [K05515; EC 3.4.16.4]
  OM418_03550: peptidoglycan glycosyltransferase FtsI [K03587; EC 3.4.16.4]
  ftsI (OM418_13190): peptidoglycan glycosyltransferase FtsI [K03587; EC 3.4.16.4]
  OM418_14890: carbapenem-hydrolyzing class A beta-lactamase IMI-1 [K19316; EC 3.5.2.6]
  blaACT (OM418_01925): ACT family cephalosporin-hydrolyzing class C beta-lactamase [K19215; EC 3.5.2.6]

The pathway described above: beta-Lactam resistance - Enterobacter quasiroggenkampii
KEGG pathway equ01501
Class: Human Diseases > Drug resistance: antimicrobial

The beta-lactam antibiotics are the most widely used group of antibiotics, which exert their effect by interfering with the structural crosslinking of peptidoglycans in bacterial cell walls. Over the past decades, a rapid increase in the number of beta-lactam-resistant clinical isolates is observed. Bacterial resistance to beta-lactam antibiotics can be achieved by any of the following strategies: producing inactivating enzymes called beta-lactamases, altering the beta-lactam targets of penicillin-binding proteins (PBPs), reducing transport of beta-lactams into the periplasmic space via changes in porins, and using the mechanisms for exclusion of beta-lactams by way of efflux pumps. Resistance may result from intrinsic properties of organisms, through gene mutations, and through plasmid- and transposon-specified genes.

Modules complete in this genome
  Carbapenem resistance (M00851)
